AGORA2 Corynebacterium kroppenstedtii DNF00591: Transport, extracellular
Organism: Corynebacterium kroppenstedtii DNF00591
110 reactions and 69 genes.

1. meso-2,6-Diaminoheptanedioate transport via proton symport, reversible (26DAPt2r)
   meso-2,6-Diaminoheptanedioate [extracellular space] + proton [extracellular space] <-> meso-2,6-Diaminoheptanedioate [cytosol] + proton [cytosol]

2. 2-Hydroxyphenylacetate transport in via proton symport reversible (2HYOXPLACt2r)
   2-Hydroxyphenylacetate [extracellular space] + proton [extracellular space] <-> 2-Hydroxyphenylacetate [cytosol] + proton [cytosol]

3. N-Acetyl-D-glucosamine transport via PEP:Pyr PTS (ACGApts), EC 2.7.1.69
   N-acetyl-D-glucosamine [extracellular space] + Phosphoenolpyruvate [cytosol] -> N-acetyl-D-glucosamine 6-phosphate(2-) [cytosol] + Pyruvate [cytosol]
   Genes: Corynebacterium_kroppenstedtii_DNF00591__.RAST.CDS.372 and Corynebacterium_kroppenstedtii_DNF00591__.RAST.CDS.1326 and unknown gene and Corynebacterium_kroppenstedtii_DNF00591__.RAST.CDS.1326

4. acetate transporter (ACtr)
   Acetate [extracellular space] <-> Acetate [cytosol]

5. L-alanyl-L-aspartate transport via ABC system (ALAASPabc)
   L-alanyl-L-aspartate [extracellular space] + ATP [cytosol] + Water [cytosol] -> ADP [cytosol] + L-alanyl-L-aspartate [cytosol] + proton [cytosol] + hydrogenphosphate [cytosol]
   Genes: Corynebacterium_kroppenstedtii_DNF00591__.RAST.CDS.330 or (Corynebacterium_kroppenstedtii_DNF00591__.RAST.CDS.687 or Corynebacterium_kroppenstedtii_DNF00591__.RAST.CDS.1622 or Corynebacterium_kroppenstedtii_DNF00591__.RAST.CDS.112) or (Corynebacterium_kroppenstedtii_DNF00591__.RAST.CDS.329 or Corynebacterium_kroppenstedtii_DNF00591__.RAST.CDS.438 or Corynebacterium_kroppenstedtii_DNF00591__.RAST.CDS.379)

6. L-alanyl-L-glutamine transport via ABC system (ALAGLNabc)
   L-alanyl-L-glutamine [extracellular space] + ATP [cytosol] + Water [cytosol] -> ADP [cytosol] + L-alanyl-L-glutamine [cytosol] + proton [cytosol] + hydrogenphosphate [cytosol]
   Genes: Corynebacterium_kroppenstedtii_DNF00591__.RAST.CDS.330 or (Corynebacterium_kroppenstedtii_DNF00591__.RAST.CDS.112 or Corynebacterium_kroppenstedtii_DNF00591__.RAST.CDS.1622 or Corynebacterium_kroppenstedtii_DNF00591__.RAST.CDS.687) or (Corynebacterium_kroppenstedtii_DNF00591__.RAST.CDS.379 or Corynebacterium_kroppenstedtii_DNF00591__.RAST.CDS.438 or Corynebacterium_kroppenstedtii_DNF00591__.RAST.CDS.329)

7. L-alanyl-L-glutamate transport via ABC system (ALAGLUabc)
   L-alanyl-L-glutamate [extracellular space] + ATP [cytosol] + Water [cytosol] -> ADP [cytosol] + L-alanyl-L-glutamate [cytosol] + proton [cytosol] + hydrogenphosphate [cytosol]
   Genes: Corynebacterium_kroppenstedtii_DNF00591__.RAST.CDS.330 or (Corynebacterium_kroppenstedtii_DNF00591__.RAST.CDS.112 or Corynebacterium_kroppenstedtii_DNF00591__.RAST.CDS.1622 or Corynebacterium_kroppenstedtii_DNF00591__.RAST.CDS.687) or (Corynebacterium_kroppenstedtii_DNF00591__.RAST.CDS.329 or Corynebacterium_kroppenstedtii_DNF00591__.RAST.CDS.438 or Corynebacterium_kroppenstedtii_DNF00591__.RAST.CDS.379)

8. L-alanylglycine transport via ABC system (ALAGLYabc)
   L-alanylglycine [extracellular space] + ATP [cytosol] + Water [cytosol] -> ADP [cytosol] + L-alanylglycine [cytosol] + proton [cytosol] + hydrogenphosphate [cytosol]
   Genes: Corynebacterium_kroppenstedtii_DNF00591__.RAST.CDS.330 or (Corynebacterium_kroppenstedtii_DNF00591__.RAST.CDS.1622 or Corynebacterium_kroppenstedtii_DNF00591__.RAST.CDS.687 or Corynebacterium_kroppenstedtii_DNF00591__.RAST.CDS.112) or (Corynebacterium_kroppenstedtii_DNF00591__.RAST.CDS.329 or Corynebacterium_kroppenstedtii_DNF00591__.RAST.CDS.438 or Corynebacterium_kroppenstedtii_DNF00591__.RAST.CDS.379)

9. L-alanyl-L-histidine transport via ABC system (ALAHISabc)
   L-alanyl-L-histidine [extracellular space] + ATP [cytosol] + Water [cytosol] -> ADP [cytosol] + L-alanyl-L-histidine [cytosol] + proton [cytosol] + hydrogenphosphate [cytosol]
   Genes: Corynebacterium_kroppenstedtii_DNF00591__.RAST.CDS.330 or (Corynebacterium_kroppenstedtii_DNF00591__.RAST.CDS.1622 or Corynebacterium_kroppenstedtii_DNF00591__.RAST.CDS.687 or Corynebacterium_kroppenstedtii_DNF00591__.RAST.CDS.112) or (Corynebacterium_kroppenstedtii_DNF00591__.RAST.CDS.329 or Corynebacterium_kroppenstedtii_DNF00591__.RAST.CDS.438 or Corynebacterium_kroppenstedtii_DNF00591__.RAST.CDS.379)

10. L-alanyl-L-leucine transport via ABC system (ALALEUabc)
   L-alanyl-L-leucine [extracellular space] + ATP [cytosol] + Water [cytosol] -> ADP [cytosol] + L-alanyl-L-leucine [cytosol] + proton [cytosol] + hydrogenphosphate [cytosol]
   Genes: Corynebacterium_kroppenstedtii_DNF00591__.RAST.CDS.330 or (Corynebacterium_kroppenstedtii_DNF00591__.RAST.CDS.112 or Corynebacterium_kroppenstedtii_DNF00591__.RAST.CDS.1622 or Corynebacterium_kroppenstedtii_DNF00591__.RAST.CDS.687) or (Corynebacterium_kroppenstedtii_DNF00591__.RAST.CDS.438 or Corynebacterium_kroppenstedtii_DNF00591__.RAST.CDS.379 or Corynebacterium_kroppenstedtii_DNF00591__.RAST.CDS.329)

11. L-alanyl-L-threonine transport via ABC system (ALATHRabc)
   L-alanyl-L-threonine [extracellular space] + ATP [cytosol] + Water [cytosol] -> ADP [cytosol] + L-alanyl-L-threonine [cytosol] + proton [cytosol] + hydrogenphosphate [cytosol]
   Genes: Corynebacterium_kroppenstedtii_DNF00591__.RAST.CDS.330 or (Corynebacterium_kroppenstedtii_DNF00591__.RAST.CDS.687 or Corynebacterium_kroppenstedtii_DNF00591__.RAST.CDS.1622 or Corynebacterium_kroppenstedtii_DNF00591__.RAST.CDS.112) or (Corynebacterium_kroppenstedtii_DNF00591__.RAST.CDS.329 or Corynebacterium_kroppenstedtii_DNF00591__.RAST.CDS.379 or Corynebacterium_kroppenstedtii_DNF00591__.RAST.CDS.438)

12. arbutin transport via PEP:Pyr PTS (ARBTpts)
   Arbutin [extracellular space] + Phosphoenolpyruvate [cytosol] -> Arbutin 6-phosphate [cytosol] + Pyruvate [cytosol]
   Genes: Corynebacterium_kroppenstedtii_DNF00591__.RAST.CDS.2225 and Corynebacterium_kroppenstedtii_DNF00591__.RAST.CDS.2225 and Corynebacterium_kroppenstedtii_DNF00591__.RAST.CDS.372 and unknown gene and Corynebacterium_kroppenstedtii_DNF00591__.RAST.CDS.2225

13. L-asparagine reversible transport via proton symport (ASNt2r)
   L-asparagine [extracellular space] + proton [extracellular space] <-> L-asparagine [cytosol] + proton [cytosol]

14. L-asparate transport via proton symport (3 H) (ASPt2_3)
   L-aspartate [extracellular space] + 3 proton [extracellular space] -> L-aspartate [cytosol] + 3 proton [cytosol]
   Genes: Corynebacterium_kroppenstedtii_DNF00591__.RAST.CDS.149 and unknown gene

15. Biotin transport via ABC system (BTNabc)
   ATP [cytosol] + Biotin [extracellular space] + Water [cytosol] -> ADP [cytosol] + Biotin [cytosol] + proton [cytosol] + hydrogenphosphate [cytosol]
   Genes: Corynebacterium_kroppenstedtii_DNF00591__.RAST.CDS.347

16. Benzamide transport via proton symport (BZAMt2r)
   Benzamide [extracellular space] + proton [extracellular space] <-> Benzamide [cytosol] + proton [cytosol]

17. beta-glucuronidase reaction product export Benzoate (BZte)
   benzoate [cytosol] -> benzoate [extracellular space]

18. Calcium transport via proton antiport, irreversible (CAt4i)
   calcium(2+) [extracellular space] + proton [cytosol] -> calcium(2+) [cytosol] + proton [extracellular space]

19. cadmium transport out via ABC system (CD2abc1), EC 3.6.3.3, 3.6.3.46
   ATP [cytosol] + Cadmium [cytosol] + Water [cytosol] -> ADP [cytosol] + Cadmium [extracellular space] + proton [cytosol] + hydrogenphosphate [cytosol]
   Genes: Corynebacterium_kroppenstedtii_DNF00591__.RAST.CDS.2103 or Corynebacterium_kroppenstedtii_DNF00591__.RAST.CDS.1939

20. cadmium transport out via antiport, reversible (CD2t6r)
   Cadmium [cytosol] + proton [extracellular space] + potassium [extracellular space] <-> Cadmium [extracellular space] + proton [cytosol] + potassium [cytosol]
   Genes: Corynebacterium_kroppenstedtii_DNF00591__.RAST.CDS.1971

21. potassium transport via uniport reversible (facilitated diffusion) (Kt1r)
   potassium [extracellular space] <-> potassium [cytosol]

22. potassium proton antiporter irreversible (Kt3)
   proton [extracellular space] + potassium [cytosol] -> proton [cytosol] + potassium [extracellular space]
   Genes: Corynebacterium_kroppenstedtii_DNF00591__.RAST.CDS.581 or Corynebacterium_kroppenstedtii_DNF00591__.RAST.CDS.580

23. Zinc transport out via antiport (ZN2t4)
   proton [extracellular space] + potassium [extracellular space] + Zinc [cytosol] <-> proton [cytosol] + potassium [cytosol] + Zinc [extracellular space]
   Genes: Corynebacterium_kroppenstedtii_DNF00591__.RAST.CDS.1971

24. zinc transport via ABC system (ZNabc), EC 3.6.3.5
   ATP [cytosol] + Water [cytosol] + Zinc [extracellular space] -> ADP [cytosol] + proton [cytosol] + hydrogenphosphate [cytosol] + Zinc [cytosol]
   Genes: Corynebacterium_kroppenstedtii_DNF00591__.RAST.CDS.1443 and Corynebacterium_kroppenstedtii_DNF00591__.RAST.CDS.1444 and Corynebacterium_kroppenstedtii_DNF00591__.RAST.CDS.1445

25. L-cysteinylglycine transport via ABC system (CGLYabc)
   ATP [cytosol] + L-cysteinylglycine [extracellular space] + Water [cytosol] -> ADP [cytosol] + L-cysteinylglycine [cytosol] + proton [cytosol] + hydrogenphosphate [cytosol]
   Genes: Corynebacterium_kroppenstedtii_DNF00591__.RAST.CDS.330 or (Corynebacterium_kroppenstedtii_DNF00591__.RAST.CDS.1622 or Corynebacterium_kroppenstedtii_DNF00591__.RAST.CDS.687 or Corynebacterium_kroppenstedtii_DNF00591__.RAST.CDS.112) or (Corynebacterium_kroppenstedtii_DNF00591__.RAST.CDS.438 or Corynebacterium_kroppenstedtii_DNF00591__.RAST.CDS.379 or Corynebacterium_kroppenstedtii_DNF00591__.RAST.CDS.329)

26. choline transport via proton symport, reversible (CHLt2r)
   Choline [extracellular space] + proton [extracellular space] <-> Choline [cytosol] + proton [cytosol]
   Genes: Corynebacterium_kroppenstedtii_DNF00591__.RAST.CDS.1324 or Corynebacterium_kroppenstedtii_DNF00591__.RAST.CDS.970 or Corynebacterium_kroppenstedtii_DNF00591__.RAST.CDS.1698

27. CO2 Transporter via Diffusion (CO2t)
   Carbon dioxide [extracellular space] <-> Carbon dioxide [cytosol]

28. cobalt transport in/out via permease (no H+) (COBALTt5)
   Co2+ [cytosol] <-> Co2+ [extracellular space]
   Genes: Corynebacterium_kroppenstedtii_DNF00591__.RAST.CDS.1100

29. diacetyl transport out via proton antiport (DACTt3)
   Diacetyl [cytosol] + proton [extracellular space] -> Diacetyl [extracellular space] + proton [cytosol]

30. D-Alanine Transport via Proton Symport (DALAt2r)
   D-alanine [extracellular space] + proton [extracellular space] <-> D-alanine [cytosol] + proton [cytosol]

31. Ethanolamine transport in via proton symport (ETHAt2)
   Ethanolamine [extracellular space] + proton [extracellular space] -> Ethanolamine [cytosol] + proton [cytosol]
   Genes: Corynebacterium_kroppenstedtii_DNF00591__.RAST.CDS.1672

32. iron (II) transport via ABC system (FE2abc)
   ATP [cytosol] + Fe2+ [extracellular space] + Water [cytosol] -> ADP [cytosol] + Fe2+ [cytosol] + proton [cytosol] + hydrogenphosphate [cytosol]
   Genes: Corynebacterium_kroppenstedtii_DNF00591__.RAST.CDS.363

33. iron (III) transport via ABC system (FE3abc), EC 3.6.3.30
   ATP [cytosol] + Fe3+ [extracellular space] + Water [cytosol] -> ADP [cytosol] + Fe3+ [cytosol] + proton [cytosol] + hydrogenphosphate [cytosol]

34. iron III transport (FE3t4)
   Fe3+ [extracellular space] -> Fe3+ [cytosol]
   Genes: Corynebacterium_kroppenstedtii_DNF00591__.RAST.CDS.1941 and Corynebacterium_kroppenstedtii_DNF00591__.RAST.CDS.1942

35. iron (III) dicitrate transport via ABC system (FEDCabc)
   ATP [cytosol] + 2 Citrate [extracellular space] + Fe3+ [extracellular space] + Water [cytosol] -> ADP [cytosol] + 2 Citrate [cytosol] + Fe3+ [cytosol] + proton [cytosol] + hydrogenphosphate [cytosol]
   Genes: Corynebacterium_kroppenstedtii_DNF00591__.RAST.CDS.685

36. Folate Transport via Proton Symport (FOLt)
   Folate [extracellular space] + proton [extracellular space] <-> Folate [cytosol] + proton [cytosol]

37. D-fructose transport via PEP:Pyr PTS (FRUpts)
   D-Fructose [extracellular space] + Phosphoenolpyruvate [cytosol] -> D-Fructose 1-phosphate [cytosol] + Pyruvate [cytosol]
   Genes: Corynebacterium_kroppenstedtii_DNF00591__.RAST.CDS.372 and unknown gene and Corynebacterium_kroppenstedtii_DNF00591__.RAST.CDS.369 and Corynebacterium_kroppenstedtii_DNF00591__.RAST.CDS.369 and Corynebacterium_kroppenstedtii_DNF00591__.RAST.CDS.369

38. Galactitol transport via PEP:Pyr PTS (GALTpts)
   galactitol [extracellular space] + Phosphoenolpyruvate [cytosol] -> Galactitol 1-phosphate [cytosol] + Pyruvate [cytosol]
   Genes: unknown genes and Corynebacterium_kroppenstedtii_DNF00591__.RAST.CDS.372 and unknown genes

39. D-glucosamine transport via PEP:Pyr PTS (GAMpts)
   D-Glucosamine [extracellular space] + Phosphoenolpyruvate [cytosol] -> D-Glucosamine 6-phosphate [cytosol] + Pyruvate [cytosol]
   Genes: Corynebacterium_kroppenstedtii_DNF00591__.RAST.CDS.372 and unknown gene

40. D-glucose transport via ABC system (GLCabc), EC 3.6.3.17
   ATP [cytosol] + D-glucose [extracellular space] + Water [cytosol] -> ADP [cytosol] + D-glucose [cytosol] + proton [cytosol] + hydrogenphosphate [cytosol]

41. D-glucose transport via PEP:Pyr PTS (GLCpts)
   D-glucose [extracellular space] + Phosphoenolpyruvate [cytosol] -> D-Glucose 6-phosphate [cytosol] + Pyruvate [cytosol]
   Genes: Corynebacterium_kroppenstedtii_DNF00591__.RAST.CDS.372 and unknown genes

42. L-glutamine transport via ABC system (GLNabc), EC 3.6.3.21
   ATP [cytosol] + L-glutamine [extracellular space] + Water [cytosol] -> ADP [cytosol] + L-glutamine [cytosol] + proton [cytosol] + hydrogenphosphate [cytosol]
   Genes: unknown gene and Corynebacterium_kroppenstedtii_DNF00591__.RAST.CDS.849 and unknown gene

43. L-glutamate transport via proton symport, reversible (GLUt2r)
   L-glutamate [extracellular space] + proton [extracellular space] <-> L-glutamate [cytosol] + proton [cytosol]
   Genes: Corynebacterium_kroppenstedtii_DNF00591__.RAST.CDS.2061

44. Glycyl-L-asparagine transport via ABC system (GLYASNabc)
   ATP [cytosol] + Glycyl-L-asparagine [extracellular space] + Water [cytosol] -> ADP [cytosol] + Glycyl-L-asparagine [cytosol] + proton [cytosol] + hydrogenphosphate [cytosol]
   Genes: Corynebacterium_kroppenstedtii_DNF00591__.RAST.CDS.330 or (Corynebacterium_kroppenstedtii_DNF00591__.RAST.CDS.112 or Corynebacterium_kroppenstedtii_DNF00591__.RAST.CDS.1622 or Corynebacterium_kroppenstedtii_DNF00591__.RAST.CDS.687) or (Corynebacterium_kroppenstedtii_DNF00591__.RAST.CDS.379 or Corynebacterium_kroppenstedtii_DNF00591__.RAST.CDS.438 or Corynebacterium_kroppenstedtii_DNF00591__.RAST.CDS.329)

45. Glycyl-L-aspartate transport via ABC system (GLYASPabc)
   ATP [cytosol] + Glycyl-L-aspartate [extracellular space] + Water [cytosol] -> ADP [cytosol] + Glycyl-L-aspartate [cytosol] + proton [cytosol] + hydrogenphosphate [cytosol]
   Genes: Corynebacterium_kroppenstedtii_DNF00591__.RAST.CDS.330 or (Corynebacterium_kroppenstedtii_DNF00591__.RAST.CDS.112 or Corynebacterium_kroppenstedtii_DNF00591__.RAST.CDS.687 or Corynebacterium_kroppenstedtii_DNF00591__.RAST.CDS.1622) or (Corynebacterium_kroppenstedtii_DNF00591__.RAST.CDS.379 or Corynebacterium_kroppenstedtii_DNF00591__.RAST.CDS.438 or Corynebacterium_kroppenstedtii_DNF00591__.RAST.CDS.329)

46. Glycine betaine transport via ABC system (GLYBabc)
   ATP [cytosol] + glycine betaine [extracellular space] + Water [cytosol] -> ADP [cytosol] + glycine betaine [cytosol] + proton [cytosol] + hydrogenphosphate [cytosol]
   Genes: (Corynebacterium_kroppenstedtii_DNF00591__.RAST.CDS.1542 or Corynebacterium_kroppenstedtii_DNF00591__.RAST.CDS.453) or Corynebacterium_kroppenstedtii_DNF00591__.RAST.CDS.1539 or Corynebacterium_kroppenstedtii_DNF00591__.RAST.CDS.1540

47. sn-Glycerol 3-phosphate transport via ABC system (GLYC3Pabc), EC 3.6.3.20
   ATP [cytosol] + Glycerol 3-phosphate [extracellular space] + Water [cytosol] -> ADP [cytosol] + Glycerol 3-phosphate [cytosol] + proton [cytosol] + hydrogenphosphate [cytosol]
   Genes: Corynebacterium_kroppenstedtii_DNF00591__.RAST.CDS.822 or Corynebacterium_kroppenstedtii_DNF00591__.RAST.CDS.823 or Corynebacterium_kroppenstedtii_DNF00591__.RAST.CDS.824 or Corynebacterium_kroppenstedtii_DNF00591__.RAST.CDS.825

48. glycerol-3-phosphate transport in via proton symport (GLYC3Pt)
   Glycerol 3-phosphate [extracellular space] + proton [extracellular space] <-> Glycerol 3-phosphate [cytosol] + proton [cytosol]
   Genes: Corynebacterium_kroppenstedtii_DNF00591__.RAST.CDS.1605

49. Gly-Cys ABC transporter (GLYCYSabc)
   ATP [cytosol] + Gly-Cys [extracellular space] + Water [cytosol] -> ADP [cytosol] + Gly-Cys [cytosol] + proton [cytosol] + hydrogenphosphate [cytosol]
   Genes: Corynebacterium_kroppenstedtii_DNF00591__.RAST.CDS.330 or (Corynebacterium_kroppenstedtii_DNF00591__.RAST.CDS.687 or Corynebacterium_kroppenstedtii_DNF00591__.RAST.CDS.1622 or Corynebacterium_kroppenstedtii_DNF00591__.RAST.CDS.112) or (Corynebacterium_kroppenstedtii_DNF00591__.RAST.CDS.329 or Corynebacterium_kroppenstedtii_DNF00591__.RAST.CDS.379 or Corynebacterium_kroppenstedtii_DNF00591__.RAST.CDS.438)

50. Glycerol Transport via Channel (GLYCt)
   Glycerol [cytosol] <-> Glycerol [extracellular space]
   Genes: Corynebacterium_kroppenstedtii_DNF00591__.RAST.CDS.1312

51. Glycyl-L-glutamine transport via ABC system (GLYGLNabc)
   ATP [cytosol] + Glycyl-L-glutamine [extracellular space] + Water [cytosol] -> ADP [cytosol] + Glycyl-L-glutamine [cytosol] + proton [cytosol] + hydrogenphosphate [cytosol]
   Genes: Corynebacterium_kroppenstedtii_DNF00591__.RAST.CDS.330 or (Corynebacterium_kroppenstedtii_DNF00591__.RAST.CDS.1622 or Corynebacterium_kroppenstedtii_DNF00591__.RAST.CDS.687 or Corynebacterium_kroppenstedtii_DNF00591__.RAST.CDS.112) or (Corynebacterium_kroppenstedtii_DNF00591__.RAST.CDS.379 or Corynebacterium_kroppenstedtii_DNF00591__.RAST.CDS.438 or Corynebacterium_kroppenstedtii_DNF00591__.RAST.CDS.329)

52. Glycyl-L-glutamate transport via ABC system (GLYGLUabc)
   ATP [cytosol] + Glycyl-L-glutamate [extracellular space] + Water [cytosol] -> ADP [cytosol] + Glycyl-L-glutamate [cytosol] + proton [cytosol] + hydrogenphosphate [cytosol]
   Genes: Corynebacterium_kroppenstedtii_DNF00591__.RAST.CDS.330 or (Corynebacterium_kroppenstedtii_DNF00591__.RAST.CDS.1622 or Corynebacterium_kroppenstedtii_DNF00591__.RAST.CDS.687 or Corynebacterium_kroppenstedtii_DNF00591__.RAST.CDS.112) or (Corynebacterium_kroppenstedtii_DNF00591__.RAST.CDS.329 or Corynebacterium_kroppenstedtii_DNF00591__.RAST.CDS.438 or Corynebacterium_kroppenstedtii_DNF00591__.RAST.CDS.379)

53. Transport of Glycylleucine by the Apical Pept1 Amino Acid Transporters (GLYLEUPEPT1tc)
   Glycylleucine [extracellular space] + proton [extracellular space] -> Glycylleucine [cytosol] + proton [cytosol]
   Genes: Corynebacterium_kroppenstedtii_DNF00591__.RAST.CDS.330 or (Corynebacterium_kroppenstedtii_DNF00591__.RAST.CDS.112 or Corynebacterium_kroppenstedtii_DNF00591__.RAST.CDS.1622 or Corynebacterium_kroppenstedtii_DNF00591__.RAST.CDS.687) or (Corynebacterium_kroppenstedtii_DNF00591__.RAST.CDS.438 or Corynebacterium_kroppenstedtii_DNF00591__.RAST.CDS.379 or Corynebacterium_kroppenstedtii_DNF00591__.RAST.CDS.329)

54. Glycyl-L-methionine transport via ABC system (GLYMETabc)
   ATP [cytosol] + Glycyl-L-methionine [extracellular space] + Water [cytosol] -> ADP [cytosol] + Glycyl-L-methionine [cytosol] + proton [cytosol] + hydrogenphosphate [cytosol]
   Genes: Corynebacterium_kroppenstedtii_DNF00591__.RAST.CDS.330 or (Corynebacterium_kroppenstedtii_DNF00591__.RAST.CDS.1622 or Corynebacterium_kroppenstedtii_DNF00591__.RAST.CDS.687 or Corynebacterium_kroppenstedtii_DNF00591__.RAST.CDS.112) or (Corynebacterium_kroppenstedtii_DNF00591__.RAST.CDS.379 or Corynebacterium_kroppenstedtii_DNF00591__.RAST.CDS.438 or Corynebacterium_kroppenstedtii_DNF00591__.RAST.CDS.329)

55. Glycyl-L-phenylalanine transport via ABC system (GLYPHEabc)
   ATP [cytosol] + Glycylphenylalanine [extracellular space] + Water [cytosol] -> ADP [cytosol] + Glycylphenylalanine [cytosol] + proton [cytosol] + hydrogenphosphate [cytosol]
   Genes: Corynebacterium_kroppenstedtii_DNF00591__.RAST.CDS.330 or (Corynebacterium_kroppenstedtii_DNF00591__.RAST.CDS.112 or Corynebacterium_kroppenstedtii_DNF00591__.RAST.CDS.687 or Corynebacterium_kroppenstedtii_DNF00591__.RAST.CDS.1622) or (Corynebacterium_kroppenstedtii_DNF00591__.RAST.CDS.438 or Corynebacterium_kroppenstedtii_DNF00591__.RAST.CDS.379 or Corynebacterium_kroppenstedtii_DNF00591__.RAST.CDS.329)

56. Glycyl-L-proline transport via ABC system (GLYPROabc)
   ATP [cytosol] + Glycylproline [extracellular space] + Water [cytosol] -> ADP [cytosol] + Glycylproline [cytosol] + proton [cytosol] + hydrogenphosphate [cytosol]
   Genes: Corynebacterium_kroppenstedtii_DNF00591__.RAST.CDS.330 or (Corynebacterium_kroppenstedtii_DNF00591__.RAST.CDS.112 or Corynebacterium_kroppenstedtii_DNF00591__.RAST.CDS.687 or Corynebacterium_kroppenstedtii_DNF00591__.RAST.CDS.1622) or (Corynebacterium_kroppenstedtii_DNF00591__.RAST.CDS.329 or Corynebacterium_kroppenstedtii_DNF00591__.RAST.CDS.379 or Corynebacterium_kroppenstedtii_DNF00591__.RAST.CDS.438)

57. Glycyl-L-tyrosine transport via ABC system (GLYTYRabc)
   ATP [cytosol] + Glycyl-L-tyrosine [extracellular space] + Water [cytosol] -> ADP [cytosol] + Glycyl-L-tyrosine [cytosol] + proton [cytosol] + hydrogenphosphate [cytosol]
   Genes: Corynebacterium_kroppenstedtii_DNF00591__.RAST.CDS.330 or (Corynebacterium_kroppenstedtii_DNF00591__.RAST.CDS.1622 or Corynebacterium_kroppenstedtii_DNF00591__.RAST.CDS.687 or Corynebacterium_kroppenstedtii_DNF00591__.RAST.CDS.112) or (Corynebacterium_kroppenstedtii_DNF00591__.RAST.CDS.379 or Corynebacterium_kroppenstedtii_DNF00591__.RAST.CDS.438 or Corynebacterium_kroppenstedtii_DNF00591__.RAST.CDS.329)

58. H2O Transport via Diffusion (H2Ot)
   Water [extracellular space] <-> Water [cytosol]

59. Heme transport via ABC system (HEMEti), EC 3.6.3.41
   ATP [cytosol] + Water [cytosol] + Protoheme [extracellular space] -> ADP [cytosol] + proton [cytosol] + Protoheme [cytosol] + hydrogenphosphate [cytosol]

60. Mercury (Hg+2) ABC transporter (HG2abc)
   ATP [cytosol] + Water [cytosol] + Hg2+ [cytosol] -> ADP [cytosol] + proton [cytosol] + Hg2+ [extracellular space] + hydrogenphosphate [cytosol]
   Genes: Corynebacterium_kroppenstedtii_DNF00591__.RAST.CDS.1939 or Corynebacterium_kroppenstedtii_DNF00591__.RAST.CDS.2103

61. Hypoxanthine Transport (HYXNt)
   Hypoxanthine [extracellular space] <-> Hypoxanthine [cytosol]
   Genes: Corynebacterium_kroppenstedtii_DNF00591__.RAST.CDS.892

62. L-lysine reversible transport via proton symport (LYSt2r)
   proton [extracellular space] + L-lysine [extracellular space] <-> proton [cytosol] + L-lysine [cytosol]
   Genes: Corynebacterium_kroppenstedtii_DNF00591__.RAST.CDS.91

63. L-Lactate Reversible Transport via Proton Symport (L_LACt2r)
   proton [extracellular space] + L-lactate [extracellular space] <-> proton [cytosol] + L-lactate [cytosol]
   Genes: Corynebacterium_kroppenstedtii_DNF00591__.RAST.CDS.1836

64. maltose transport via ABC system (MALTabc), EC 3.6.3.19
   ATP [cytosol] + Water [cytosol] + Maltose [extracellular space] -> ADP [cytosol] + proton [cytosol] + Maltose [cytosol] + hydrogenphosphate [cytosol]

65. maltose transport via PEP:Pyr PTS (MALTpts)
   Maltose [extracellular space] + Phosphoenolpyruvate [cytosol] -> Maltose 6-phosphate [cytosol] + Pyruvate [cytosol]
   Genes: unknown genes and Corynebacterium_kroppenstedtii_DNF00591__.RAST.CDS.372

66. D-mannose transport via PEP:Pyr PTS (MANpts)
   D-Mannose [extracellular space] + Phosphoenolpyruvate [cytosol] -> D-Mannose 6-phosphate [cytosol] + Pyruvate [cytosol]
   Genes: Corynebacterium_kroppenstedtii_DNF00591__.RAST.CDS.1697 and unknown gene and Corynebacterium_kroppenstedtii_DNF00591__.RAST.CDS.1697 and Corynebacterium_kroppenstedtii_DNF00591__.RAST.CDS.1697 and Corynebacterium_kroppenstedtii_DNF00591__.RAST.CDS.372

67. L-methionyl-L-alanine transport via ABC system (METALAabc)
   ATP [cytosol] + Water [cytosol] + L-methionyl-L-alanine [extracellular space] -> ADP [cytosol] + proton [cytosol] + L-methionyl-L-alanine [cytosol] + hydrogenphosphate [cytosol]
   Genes: Corynebacterium_kroppenstedtii_DNF00591__.RAST.CDS.330 or (Corynebacterium_kroppenstedtii_DNF00591__.RAST.CDS.112 or Corynebacterium_kroppenstedtii_DNF00591__.RAST.CDS.687 or Corynebacterium_kroppenstedtii_DNF00591__.RAST.CDS.1622) or (Corynebacterium_kroppenstedtii_DNF00591__.RAST.CDS.329 or Corynebacterium_kroppenstedtii_DNF00591__.RAST.CDS.379 or Corynebacterium_kroppenstedtii_DNF00591__.RAST.CDS.438)

68. D-methionine transport via ABC system (METDabc)
   ATP [cytosol] + Water [cytosol] + D-Methionine [extracellular space] -> ADP [cytosol] + proton [cytosol] + D-Methionine [cytosol] + hydrogenphosphate [cytosol]
   Genes: unknown gene and Corynebacterium_kroppenstedtii_DNF00591__.RAST.CDS.1429 and Corynebacterium_kroppenstedtii_DNF00591__.RAST.CDS.1427

69. L-methionine S-oxide transport via ABC system (METSOX1abc)
   ATP [cytosol] + Water [cytosol] + L-Methionine Sulfoxide [extracellular space] -> ADP [cytosol] + proton [cytosol] + L-Methionine Sulfoxide [cytosol] + hydrogenphosphate [cytosol]
   Genes: Corynebacterium_kroppenstedtii_DNF00591__.RAST.CDS.1427 and unknown gene and Corynebacterium_kroppenstedtii_DNF00591__.RAST.CDS.1429

70. L-methionine R-oxide transport via ABC system (METSOX2abc)
   ATP [cytosol] + Water [cytosol] + L-methionine-R-sulfoxide [extracellular space] -> ADP [cytosol] + proton [cytosol] + L-methionine-R-sulfoxide [cytosol] + hydrogenphosphate [cytosol]
   Genes: Corynebacterium_kroppenstedtii_DNF00591__.RAST.CDS.1427 and Corynebacterium_kroppenstedtii_DNF00591__.RAST.CDS.1429 and unknown gene

71. L-methionine transport via ABC system (METabc)
   ATP [cytosol] + Water [cytosol] + L-methionine [extracellular space] -> ADP [cytosol] + proton [cytosol] + L-methionine [cytosol] + hydrogenphosphate [cytosol]
   Genes: Corynebacterium_kroppenstedtii_DNF00591__.RAST.CDS.1427 and Corynebacterium_kroppenstedtii_DNF00591__.RAST.CDS.1429 and unknown gene

72. Menaquinone secretion (menaquinone 7) (MK7te)
   Menaquinone 7 [extracellular space] -> Menaquinone 7 [cytosol]

73. mannitol transport via PEP:Pyr PTS (MNLpts)
   D-Mannitol [extracellular space] + Phosphoenolpyruvate [cytosol] -> D-Mannitol 1-phosphate [cytosol] + Pyruvate [cytosol]
   Genes: unknown genes and Corynebacterium_kroppenstedtii_DNF00591__.RAST.CDS.372 and unknown gene

74. manganese transport via ABC system (MNabc), EC 3.6.3.35
   ATP [cytosol] + Water [cytosol] + Mn2+ [extracellular space] -> ADP [cytosol] + proton [cytosol] + Mn2+ [cytosol] + hydrogenphosphate [cytosol]
   Genes: unknown genes and Corynebacterium_kroppenstedtii_DNF00591__.RAST.CDS.800 and Corynebacterium_kroppenstedtii_DNF00591__.RAST.CDS.798

75. manganese transport in via proton symport (MNt2)
   proton [extracellular space] + Mn2+ [extracellular space] -> proton [cytosol] + Mn2+ [cytosol]
   Genes: Corynebacterium_kroppenstedtii_DNF00591__.RAST.CDS.242

76. Nicotinic acid transport by proton symport reversible (NACt2r)
   proton [cytosol] + Nicotinate [cytosol] <-> proton [extracellular space] + Nicotinate [extracellular space]

77. Sodium Proton Antiporter (H:Na Is 1:1) (NAt3_1)
   proton [extracellular space] + Sodium [cytosol] <-> proton [cytosol] + Sodium [extracellular space]
   Genes: (Corynebacterium_kroppenstedtii_DNF00591__.RAST.CDS.1910 or Corynebacterium_kroppenstedtii_DNF00591__.RAST.CDS.904) or ((Corynebacterium_kroppenstedtii_DNF00591__.RAST.CDS.904 or Corynebacterium_kroppenstedtii_DNF00591__.RAST.CDS.1910) and unknown gene)

78. Transport of Ammonium ion (NH4tb), EC 3.2.1.18
   Ammonium [extracellular space] <-> Ammonium [cytosol]

79. O2 transport in via diffusion (O2t5i)
   O2 [extracellular space] -> O2 [cytosol]

80. Octadecanoate transport via proton symport (OCDCAt2)
   proton [extracellular space] + octadecanoate (n-C18:0) [extracellular space] -> proton [cytosol] + octadecanoate (n-C18:0) [cytosol]

81. Oxalate secretion by diffusion (OXAte)
   oxalate(2-) [cytosol] -> oxalate(2-) [extracellular space]

82. Lead (Pb+2) ABC transporter (PBt)
   ATP [cytosol] + Water [cytosol] + Lead [cytosol] -> ADP [cytosol] + proton [cytosol] + Lead [extracellular space] + hydrogenphosphate [cytosol]
   Genes: Corynebacterium_kroppenstedtii_DNF00591__.RAST.CDS.1939 or Corynebacterium_kroppenstedtii_DNF00591__.RAST.CDS.2103

83. phosphate transport via ABC system (PIabc), EC 3.6.3.27
   ATP [cytosol] + Water [cytosol] + hydrogenphosphate [extracellular space] -> ADP [cytosol] + proton [cytosol] + 2 hydrogenphosphate [cytosol]
   Genes: Corynebacterium_kroppenstedtii_DNF00591__.RAST.CDS.1531 and Corynebacterium_kroppenstedtii_DNF00591__.RAST.CDS.1530 and Corynebacterium_kroppenstedtii_DNF00591__.RAST.CDS.1532 and Corynebacterium_kroppenstedtii_DNF00591__.RAST.CDS.1533

84. Transport of Orthophosphate (PIt6b), EC 3.2.1.18
   proton [extracellular space] + hydrogenphosphate [extracellular space] <-> proton [cytosol] + hydrogenphosphate [cytosol]
   Genes: Corynebacterium_kroppenstedtii_DNF00591__.RAST.CDS.2122

85. Diphosphate export via proton symport (PPIt2e)
   proton [cytosol] + Diphosphate [cytosol] -> proton [extracellular space] + Diphosphate [extracellular space]
   Genes: Corynebacterium_kroppenstedtii_DNF00591__.RAST.CDS.2122

86. Transport of Proline via Pat4 (PROPAT4te)
   L-proline [extracellular space] <-> L-proline [cytosol]
   Genes: Corynebacterium_kroppenstedtii_DNF00591__.RAST.CDS.232

87. L-proline transport via ABC system (PROabc)
   ATP [cytosol] + Water [cytosol] + L-proline [extracellular space] -> ADP [cytosol] + proton [cytosol] + hydrogenphosphate [cytosol] + L-proline [cytosol]
   Genes: (Corynebacterium_kroppenstedtii_DNF00591__.RAST.CDS.1542 or Corynebacterium_kroppenstedtii_DNF00591__.RAST.CDS.453) or Corynebacterium_kroppenstedtii_DNF00591__.RAST.CDS.1539

88. L proline transport in via proton symport (PROt2)
   proton [extracellular space] + L-proline [extracellular space] -> proton [cytosol] + L-proline [cytosol]
   Genes: Corynebacterium_kroppenstedtii_DNF00591__.RAST.CDS.232

89. Na+/Proline-L Symporter (PROt4)
   Sodium [extracellular space] + L-proline [extracellular space] -> Sodium [cytosol] + L-proline [cytosol]
   Genes: Corynebacterium_kroppenstedtii_DNF00591__.RAST.CDS.139

90. riboflavin transport in via proton symport reversible (RIBFLVt2r)
   proton [extracellular space] + Riboflavin [extracellular space] <-> proton [cytosol] + Riboflavin [cytosol]

91. salicin transport via PEP:Pyr PTS (SALCpts)
   Phosphoenolpyruvate [cytosol] + Salicin [extracellular space] -> Pyruvate [cytosol] + Salicin 6-phosphate [cytosol]
   Genes: Corynebacterium_kroppenstedtii_DNF00591__.RAST.CDS.372 and Corynebacterium_kroppenstedtii_DNF00591__.RAST.CDS.2225 and unknown gene and Corynebacterium_kroppenstedtii_DNF00591__.RAST.CDS.2225 and Corynebacterium_kroppenstedtii_DNF00591__.RAST.CDS.2225

92. D sorbitol transport via PEPPyr PTS (SBTpts)
   Phosphoenolpyruvate [cytosol] + D-glucitol [extracellular space] -> Pyruvate [cytosol] + D-Sorbitol 6-phosphate [cytosol]
   Genes: unknown gene and Corynebacterium_kroppenstedtii_DNF00591__.RAST.CDS.372 and unknown genes

93. L-serine reversible transport via proton symport (SERt2r)
   proton [extracellular space] + L-serine [extracellular space] <-> proton [cytosol] + L-serine [cytosol]

94. sulfate transport in via proton symport (SO4t2)
   proton [extracellular space] + sulfate [extracellular space] <-> proton [cytosol] + sulfate [cytosol]
   Genes: Corynebacterium_kroppenstedtii_DNF00591__.RAST.CDS.579

95. spermidine transport via ABC system (SPMDabc), EC 3.6.3.31
   ATP [cytosol] + Water [cytosol] + Spermidine [extracellular space] -> ADP [cytosol] + proton [cytosol] + hydrogenphosphate [cytosol] + Spermidine [cytosol]

96. Succintate transport via proton symport (3 H) (SUCCt2_3)
   3 proton [extracellular space] + Succinate [extracellular space] -> 3 proton [cytosol] + Succinate [cytosol]
   Genes: Corynebacterium_kroppenstedtii_DNF00591__.RAST.CDS.149 and unknown gene

97. succinate transport via proton symport (SUCCt2r)
   proton [extracellular space] + Succinate [extracellular space] <-> proton [cytosol] + Succinate [cytosol]

98. sucrose transport via PEP:Pyr PTS (SUCpts), EC 2.7.1.69
   Phosphoenolpyruvate [cytosol] + Sucrose [extracellular space] -> Pyruvate [cytosol] + Sucrose 6-phosphate [cytosol]
   Genes: Corynebacterium_kroppenstedtii_DNF00591__.RAST.CDS.864 and Corynebacterium_kroppenstedtii_DNF00591__.RAST.CDS.864 and unknown gene and Corynebacterium_kroppenstedtii_DNF00591__.RAST.CDS.372

99. sulfate transport via ABC system (SULabc), EC 3.6.3.25
   ATP [cytosol] + Water [cytosol] + sulfate [extracellular space] -> ADP [cytosol] + proton [cytosol] + hydrogenphosphate [cytosol] + sulfate [cytosol]
   Genes: Corynebacterium_kroppenstedtii_DNF00591__.RAST.CDS.863

100. thiamine transport via ABC system (THMabc)
   ATP [cytosol] + Water [cytosol] + Thiamin [extracellular space] -> ADP [cytosol] + proton [cytosol] + hydrogenphosphate [cytosol] + Thiamin [cytosol]
   Genes: unknown gene and Corynebacterium_kroppenstedtii_DNF00591__.RAST.CDS.1059 and Corynebacterium_kroppenstedtii_DNF00591__.RAST.CDS.1058

101. trehalose transport via PEP:Pyr PTS (TREpts), EC 2.7.1.69
   Phosphoenolpyruvate [cytosol] + Trehalose [extracellular space] -> Pyruvate [cytosol] + alpha,alpha-Trehalose 6-phosphate [cytosol]
   Genes: unknown gene and Corynebacterium_kroppenstedtii_DNF00591__.RAST.CDS.1763 and Corynebacterium_kroppenstedtii_DNF00591__.RAST.CDS.372 and Corynebacterium_kroppenstedtii_DNF00591__.RAST.CDS.1763

102. L-tyrosine reversible transport via proton symport (TYRt2r)
   proton [extracellular space] + L-tyrosine [extracellular space] <-> proton [cytosol] + L-tyrosine [cytosol]

103. uracil transport in via proton symport (URAt2)
   proton [extracellular space] + uracil [extracellular space] -> proton [cytosol] + uracil [cytosol]
   Genes: Corynebacterium_kroppenstedtii_DNF00591__.RAST.CDS.366

104. xanthine transport in via proton symport (XANt2)
   proton [extracellular space] + Xanthine [extracellular space] -> proton [cytosol] + Xanthine [cytosol]
   Genes: Corynebacterium_kroppenstedtii_DNF00591__.RAST.CDS.764

105. Major Facilitator (Mfs) Tcdb:2.A.18.6.3 (r1144)
   L-glutamate [extracellular space] + Sodium [extracellular space] -> L-glutamate [cytosol] + Sodium [cytosol]
   Genes: Corynebacterium_kroppenstedtii_DNF00591__.RAST.CDS.2061

106. Major Facilitator(MFS) TCDB:2.A.1.14.6 (r2137)
   Chloride [extracellular space] <-> Chloride [cytosol]
   Genes: Corynebacterium_kroppenstedtii_DNF00591__.RAST.CDS.719

107. Copper transport via ABC system (Cuabc), EC 3.6.3.4
   ATP [cytosol] + Cu2+ [extracellular space] + Water [cytosol] -> ADP [cytosol] + Cu2+ [cytosol] + proton [cytosol] + hydrogenphosphate [cytosol]
   Genes: Corynebacterium_kroppenstedtii_DNF00591__.RAST.CDS.2103 or Corynebacterium_kroppenstedtii_DNF00591__.RAST.CDS.1939

108. Copper export via ATPase (Cut1), EC 3.6.3, 3.6.3.4
   ATP [cytosol] + Cu2+ [cytosol] + Water [cytosol] -> ADP [cytosol] + Cu2+ [extracellular space] + proton [cytosol] + hydrogenphosphate [cytosol]
   Genes: Corynebacterium_kroppenstedtii_DNF00591__.RAST.CDS.2103 or Corynebacterium_kroppenstedtii_DNF00591__.RAST.CDS.1939

109. magnesium transport via ABC system (MG2abc), EC 3.6.3.2
   ATP [cytosol] + Water [cytosol] + magnesium [extracellular space] -> ADP [cytosol] + proton [cytosol] + magnesium [cytosol] + hydrogenphosphate [cytosol]

110. magnesium transport in/out via permease (no H+) (MGt5)
   magnesium [cytosol] <-> magnesium [extracellular space]
   Genes: Corynebacterium_kroppenstedtii_DNF00591__.RAST.CDS.1100